Pathway: Cobalamin transport and metabolism - Solitalea lacus
KEGG pathway slas04980
Organism: Solitalea lacus (Prokaryotes > Bacteria > Bacteroidota > Solitalea)
Projected from a reference pathway through KEGG orthologs, so not all of it need apply to this organism.
Class: Organismal Systems > Digestive system

Interactions and regulation (reference wiring, genes placed by orthology)
  Key: -> activation, -| inhibition, => induced expression, =| repressed expression, --- binding, -+- dissociation, ..> indirect effect, -/- lost interaction, ... state change.
  L2B55_10185 [MMAB] -> Cob(II)alamin (binding/association)
  Cobamide coenzyme --- meaB

Genes
  L2B55_10185: cob(I)yrinic acid a,c-diamide adenosyltransferase [K00798; EC 2.5.1.17]
  meaB (L2B55_18725): methylmalonyl Co-A mutase-associated GTPase MeaB [K07588; EC 3.6.5.-]
  metH (L2B55_17295): methionine synthase [K00548; EC 2.1.1.13]
